# Folate biosynthesis - Perca flavescens (yellow perch)
KEGG pathway pflv00790
Organism: Perca flavescens (yellow perch) (Eukaryotes > Animals > Fishes > other Teleostei)
Derived from the reference map by orthology, which does not show that the pathway is active here.
Class: Metabolism > Metabolism of cofactors and vitamins

## Tetrahydrobiopterin biosynthesis, GTP => BH4 (module M00842, complete in this genome)
1) GTP => Formamidopyrimidine nucleoside triphosphate. GTP + H2O <=> Formamidopyrimidine nucleoside triphosphate (R00428, EC 3.5.4.16). Catalysed by GTP cyclohydrolase IA: gch2 (114548283), gch1 (114557787).
2) Formamidopyrimidine nucleoside triphosphate => 2,5-Diaminopyrimidine nucleoside triphosphate. Formamidopyrimidine nucleoside triphosphate + H2O <=> 2,5-Diaminopyrimidine nucleoside triphosphate + Formate (R05046, EC 3.5.4.16). Catalysed by GTP cyclohydrolase IA: gch2, gch1.
3) 2,5-Diaminopyrimidine nucleoside triphosphate <=> 2,5-Diamino-6-(5'-triphosphoryl-3',4'-trihydroxy-2'-oxopentyl)-amino-4-oxopyrimidine (R05048, EC 3.5.4.16). Catalysed by GTP cyclohydrolase IA: gch2, gch1.
4) 2,5-Diamino-6-(5'-triphosphoryl-3',4'-trihydroxy-2'-oxopentyl)-amino-4-oxopyrimidine => 7,8-Dihydroneopterin 3'-triphosphate. 7,8-Dihydroneopterin 3'-triphosphate + H2O <=> 2,5-Diamino-6-(5'-triphosphoryl-3',4'-trihydroxy-2'-oxopentyl)-amino-4-oxopyrimidine (R04639, EC 3.5.4.16). Catalysed by GTP cyclohydrolase IA: gch2, gch1.
5) 7,8-Dihydroneopterin 3'-triphosphate => 6-Pyruvoyltetrahydropterin. 7,8-Dihydroneopterin 3'-triphosphate <=> 6-Pyruvoyltetrahydropterin + Triphosphate (R04286, EC 4.2.3.12). Catalysed by 6-pyruvoyltetrahydropterin/6-carboxytetrahydropterin synthase: pts (114569902).
6) 6-Pyruvoyltetrahydropterin => Tetrahydrobiopterin. Tetrahydrobiopterin + 2 NADP+ <=> 6-Pyruvoyltetrahydropterin + 2 NADPH + 2 H+ (R08208, EC 1.1.1.153). Catalysed by sepiapterin reductase: spra (114571171).

## Tetrahydrofolate biosynthesis, GTP => THF (module M00126, partly present)
1) GTP => Formamidopyrimidine nucleoside triphosphate. Reaction R00428 (gch2, gch1), as in step 1 of module M00842.
2) Formamidopyrimidine nucleoside triphosphate => 2,5-Diaminopyrimidine nucleoside triphosphate. Reaction R05046 (gch2, gch1), as in step 2 of module M00842.
3) 2,5-Diaminopyrimidine nucleoside triphosphate => 2,5-Diamino-6-(5'-triphosphoryl-3',4'-trihydroxy-2'-oxopentyl)-amino-4-oxopyrimidine. Reaction R05048 (gch2, gch1), as in step 3 of module M00842.
4) 2,5-Diamino-6-(5'-triphosphoryl-3',4'-trihydroxy-2'-oxopentyl)-amino-4-oxopyrimidine => 7,8-Dihydroneopterin 3'-triphosphate. Reaction R04639 (gch2, gch1), as in step 4 of module M00842.
5) 7,8-Dihydroneopterin 3'-triphosphate => Dihydroneopterin phosphate. Reaction R04638. No gene is listed for this step.
6) Dihydroneopterin phosphate => 7,8-Dihydroneopterin. Reaction R04621. No gene is listed for this step.
  Alternative to steps 5-6: 7,8-Dihydroneopterin 3'-triphosphate => 7,8-Dihydroneopterin. 7,8-Dihydroneopterin 3'-triphosphate + 3 H2O <=> 7,8-Dihydroneopterin + 3 Orthophosphate (R04620, EC 3.1.3.1). Catalysed by alkaline phosphatase: alp3 (114552918), alpl (114554494), alpi.1 (114561670), alpi.2 (114561824).
7) 7,8-Dihydroneopterin => 6-(Hydroxymethyl)-7,8-dihydropterin. Reaction R03504. No gene is listed for this step.
8) 6-(Hydroxymethyl)-7,8-dihydropterin => 6-Hydroxymethyl-7,8-dihydropterin diphosphate. Reaction R03503. No gene is listed for this step.
9) From the product of step 7: 6-(Hydroxymethyl)-7,8-dihydropterin => Dihydropteroate. Reaction R03066. No gene is listed for this step.
10) From the product of step 8: 6-Hydroxymethyl-7,8-dihydropterin diphosphate => Dihydropteroate. Reaction R03067. No gene is listed for this step.
11) Dihydropteroate => Dihydrofolate. ATP + Dihydropteroate + L-Glutamate <=> ADP + Orthophosphate + Dihydrofolate (R02237, EC 6.3.2.17). Catalysed by folylpolyglutamate synthase: fpgs (114571528).
12) Dihydrofolate <=> Tetrahydrofolate. Tetrahydrofolate + NAD+ <=> Dihydrofolate + NADH + H+ (R00936, EC 1.5.1.3). Catalysed by dihydrofolate reductase: dhfr (114559267), zgc:153031 (114560712). Alternatively: Tetrahydrofolate + NADP+ <=> Dihydrofolate + NADPH + H+ (R00939, EC 1.5.1.3). Catalysed by dihydrofolate reductase: dhfr, zgc:153031.

## Molybdenum cofactor biosynthesis, GTP => molybdenum cofactor (module M00880, partly present)
1) GTP => (8S)-3',8-Cyclo-7,8-dihydroguanosine 5'-triphosphate. GTP + S-Adenosyl-L-methionine + Reduced acceptor <=> (8S)-3',8-Cyclo-7,8-dihydroguanosine 5'-triphosphate + 5'-Deoxyadenosine + L-Methionine + Acceptor (R09394, EC 4.1.99.22). Catalysed by GTP 3',8-cyclase / cyclic pyranopterin monophosphate synthase: mocs1 (114547209).
2) (8S)-3',8-Cyclo-7,8-dihydroguanosine 5'-triphosphate => Precursor Z. (8S)-3',8-Cyclo-7,8-dihydroguanosine 5'-triphosphate + H2O <=> Precursor Z + Diphosphate (R11372, EC 4.6.1.17). Catalysed by GTP 3',8-cyclase / cyclic pyranopterin monophosphate synthase: mocs1.
3) Precursor Z => Molybdopterin. Reaction R09395. No gene is listed for this step.
4) Molybdopterin => Adenylated molybdopterin. ATP + Molybdopterin <=> Diphosphate + Adenylated molybdopterin (R09726, EC 2.7.7.75). Catalysed by gephyrin: gphna (114546568), gphnb (114573547).
5) Adenylated molybdopterin => Molybdoenzyme molybdenum cofactor. Adenylated molybdopterin + Molybdate <=> Molybdoenzyme molybdenum cofactor + AMP + H2O (R09735, EC 2.10.1.1). Catalysed by gephyrin: gphna, gphnb.

## Further reactions
  7,8-Dihydroneopterin 3'-triphosphate => 6-Carboxy-5,6,7,8-tetrahydropterin. 7,8-Dihydroneopterin 3'-triphosphate + H2O <=> 6-Carboxy-5,6,7,8-tetrahydropterin + Acetaldehyde + Triphosphate (R09959, EC 4.1.2.50). Catalysed by 6-pyruvoyltetrahydropterin/6-carboxytetrahydropterin synthase: pts.
  Dihydrofolate <=> Folate. Dihydrofolate + NAD+ <=> Folate + NADH + H+ (R02235, EC 1.5.1.3). Catalysed by dihydrofolate reductase: dhfr, zgc:153031.
  Folate => Tetrahydrofolate. Tetrahydrofolate + 2 NAD+ <=> Folate + 2 NADH + 2 H+ (R00937, EC 1.5.1.3). Catalysed by dihydrofolate reductase: dhfr, zgc:153031.
  Tetrahydrofolate <=> THF-L-glutamate. ATP + Tetrahydrofolate + L-Glutamate <=> ADP + Orthophosphate + THF-L-glutamate (R00942, EC 6.3.2.17). Catalysed by folylpolyglutamate synthase: fpgs.
  Folate => Tetrahydrofolate. Tetrahydrofolate + 2 NADP+ <=> Folate + 2 NADPH + 2 H+ (R00940, EC 1.5.1.3). Catalysed by dihydrofolate reductase: dhfr, zgc:153031.
  Dihydrofolate <=> Folate. Dihydrofolate + NADP+ <=> Folate + NADPH + H+ (R02236, EC 1.5.1.3). Catalysed by dihydrofolate reductase: dhfr, zgc:153031.
  6-Pyruvoyltetrahydropterin => 6-Lactoyl-5,6,7,8-tetrahydropterin. 6-Lactoyl-5,6,7,8-tetrahydropterin + NADP+ <=> 6-Pyruvoyltetrahydropterin + NADPH + H+ (R04285, EC 1.1.1.184, 1.1.1.21). Catalysed by aldehyde reductase: akr1b1.2 (114549927); carbonyl reductase 1: 114571677, cbr1 (114571914).
  6-Lactoyl-5,6,7,8-tetrahydropterin => Tetrahydrobiopterin. Tetrahydrobiopterin + NADP+ <=> 6-Lactoyl-5,6,7,8-tetrahydropterin + NADPH + H+ (R01813, EC 1.1.1.153). Catalysed by sepiapterin reductase: spra.
  Tetrahydrobiopterin => 4a-Hydroxytetrahydrobiopterin. L-Phenylalanine + Tetrahydrobiopterin + Oxygen <=> L-Tyrosine + 4a-Hydroxytetrahydrobiopterin (R07211, EC 1.14.16.1). Catalysed by phenylalanine-4-hydroxylase: pah (114550257).
  4a-Hydroxytetrahydrobiopterin => Dihydrobiopterin. 4a-Hydroxytetrahydrobiopterin <=> Dihydrobiopterin + H2O (R04734, EC 4.2.1.96). Catalysed by 4a-hydroxytetrahydrobiopterin dehydratase: pcbd2 (114566647), pcbd1 (114571837).
  Dihydrobiopterin <=> Tetrahydrobiopterin. Dihydrobiopterin + NADH + H+ <=> Tetrahydrobiopterin + NAD+ (R01793, EC 1.5.1.34). Catalysed by dihydropteridine reductase: qdpra (114563204).
  Tetrahydrobiopterin => 4a-Hydroxytetrahydrobiopterin. L-Tyrosine + Tetrahydrobiopterin + Oxygen <=> 3,4-Dihydroxy-L-phenylalanine + 4a-Hydroxytetrahydrobiopterin (R07212, EC 1.14.16.2). Catalysed by tyrosine 3-monooxygenase: th (114560170), th2 (114550010).
  Tetrahydrobiopterin => 4a-Hydroxytetrahydrobiopterin. L-Tryptophan + Tetrahydrobiopterin + Oxygen <=> 5-Hydroxy-L-tryptophan + 4a-Hydroxytetrahydrobiopterin (R07213, EC 1.14.16.4). Catalysed by tryptophan 5-monooxygenase: tph1a (114559910), tph2 (114560174), 114557592.
  Dihydrobiopterin <=> Tetrahydrobiopterin. Dihydrobiopterin + NADPH + H+ <=> Tetrahydrobiopterin + NADP+ (R01794, EC 1.5.1.34). Catalysed by dihydropteridine reductase: qdpra.
  7,8-Dihydrobiopterin => Tetrahydrobiopterin. Tetrahydrobiopterin + NADP+ <=> 7,8-Dihydrobiopterin + NADPH + H+ (R11765, EC 1.5.1.3). Catalysed by dihydrofolate reductase: dhfr, zgc:153031.
  Sepiapterin => 7,8-Dihydrobiopterin. 7,8-Dihydrobiopterin + NADP+ <=> Sepiapterin + NADPH + H+ (R02975, EC 1.1.1.153, 1.1.1.184). Catalysed by sepiapterin reductase: spra; carbonyl reductase 1: 114571677, cbr1.
  6-Pyruvoyltetrahydropterin => 6-(1'-Hydroxy-2'-oxopropyl)-tetrahydropterin. 6-(1'-Hydroxy-2'-oxopropyl)-tetrahydropterin + NADP+ <=> 6-Pyruvoyltetrahydropterin + NADPH + H+ (R11763, EC 1.1.1.153). Catalysed by sepiapterin reductase: spra.
  6-(1'-Hydroxy-2'-oxopropyl)-tetrahydropterin => Tetrahydrobiopterin. Tetrahydrobiopterin + NADP+ <=> 6-(1'-Hydroxy-2'-oxopropyl)-tetrahydropterin + NADPH + H+ (R11764, EC 1.1.1.21). Catalysed by aldehyde reductase: akr1b1.2.
  Molybdoenzyme molybdenum cofactor => Thio-molybdenum cofactor. Molybdoenzyme molybdenum cofactor + L-Cysteine + Reduced acceptor + H+ <=> Thio-molybdenum cofactor + L-Alanine + H2O + Acceptor (R11583, EC 2.8.1.9). Catalysed by molybdenum cofactor sulfurtransferase: mocos (114571620).
  THF-polyglutamate <=> THF-polyglutamate. ATP + THF-polyglutamate(n) + L-Glutamate <=> ADP + Orthophosphate + THF-polyglutamate(n+1) (R04241, EC 6.3.2.17). Catalysed by folylpolyglutamate synthase: fpgs.
  THF-polyglutamate => Tetrahydrofolate. THF-polyglutamate + (n-1) H2O <=> Tetrahydrofolate + (n-1) L-Glutamate (R04242, EC 3.4.19.9). Catalysed by gamma-glutamyl hydrolase: zgc:171566 (114554356), gghl (114555211), ggh (114549269).

## Compounds on the reference map, across all species
GTP; Tetrahydrofolate; 5-Phospho-alpha-D-ribose 1-diphosphate; 4-Hydroxybenzoate; Chorismate; Glycolaldehyde; Dihydrobiopterin; Tetrahydrobiopterin; Dihydrofolate; Folate; 4-Aminobenzoate; Sepiapterin; Dihydropteroate; 5,6,7,8-Tetrahydromethanopterin; 6-(Hydroxymethyl)-7,8-dihydropterin; 2,5-Diamino-6-(5-phospho-D-ribosylamino)pyrimidin-4(3H)-one; Pyrimidodiazepine; 7,8-Dihydrobiopterin; THF-polyglutamate; 6-Pyruvoyltetrahydropterin; 6-Lactoyl-5,6,7,8-tetrahydropterin; 6-Hydroxymethyl-7,8-dihydropterin diphosphate; 7,8-Dihydroneopterin; 7,8-Dihydroneopterin 3'-triphosphate; Formamidopyrimidine nucleoside triphosphate; 2,5-Diaminopyrimidine nucleoside triphosphate; Molybdopterin; Dihydroneopterin phosphate; Neopterin; 7,8-Dihydromethanopterin; 2,5-Diamino-6-(5'-triphosphoryl-3',4'-trihydroxy-2'-oxopentyl)-amino-4-oxopyrimidine; Biopterin; THF-L-glutamate; 4-Amino-4-deoxychorismate; 4a-Hydroxytetrahydrobiopterin; 7-Cyano-7-carbaguanine; 7-Aminomethyl-7-carbaguanine; Molybdoenzyme molybdenum cofactor; Precursor Z; Tetrahydrosarcinapterin; Adenylated molybdopterin; Guanylyl molybdenum cofactor; 6-Carboxy-5,6,7,8-tetrahydropterin; 7-Carboxy-7-carbaguanine; L-threo-Tetrahydrobiopterin; 4-(beta-D-Ribofuranosyl)aniline 5'-phosphate; N-[(7,8-Dihydropterin-6-yl)methyl]-4-(beta-D-ribofuranosyl)aniline 5'-phosphate; 7,8-Dihydroneopterin 2'-phosphate; 7,8-Dihydroneopterin 2',3'-cyclic phosphate; 5,6,7,8-Tetrahydromonapterin; 7,8-Dihydromonapterin; 7,8-Dihydroxanthopterin; 7,8-Dihydromonapterin 3'-triphosphate; 4-(beta-D-Ribofuranosyl)phenol 5'-phosphate; (8S)-3',8-Cyclo-7,8-dihydroguanosine 5'-triphosphate; Cytidylyl molybdenum cofactor; Thio-molybdenum cofactor; 6-(1'-Hydroxy-2'-oxopropyl)-tetrahydropterin

## Modules complete in this genome
  Tetrahydrobiopterin biosynthesis, GTP => BH4 (M00842)

## Related pathways
  Purine metabolism; Phenylalanine, tyrosine and tryptophan biosynthesis; One carbon pool by folate
